Lipopolysaccharide biosynthesis in Thermosinus carboxydivorans Nor1

Class: Bacterial outer membrane biogenesis. Proteins placed by automatic annotation (unreviewed entries).

Member: 3-deoxy-8-phosphooctulonate synthase (EC 2.5.1.55). Genes: kdsA (TcarDRAFT_0108, A1HU42)
  D-arabinose 5-phosphate + phosphoenolpyruvate + H2O = 3-deoxy-alpha-D-manno-2-octulosonate-8-phosphate + phosphate [RHEA:14053]
